Cell wall organisation > hemicellulose > heteromannan > modification and degradation
Ananas comosus, MapMan bin assignment (PLAZA 5.0)

Identifier: 21.2.3.2
Parent bin: Cell wall organisation > hemicellulose > heteromannan
Child terms with annotated genes: Cell wall organisation > hemicellulose > heteromannan > modification and degradation > mannan O-acetyltransferase (MOAT) (4); Cell wall organisation > hemicellulose > heteromannan > modification and degradation > endo-beta-1,4-mannanase (10)

Cell wall organisation > hemicellulose > heteromannan > modification and degradation > mannan O-acetyltransferase (MOAT) (4):
- LOC109718598 (protein trichome birefringence-like 23)
- LOC109717652 (protein trichome birefringence-like 26)
- LOC109722483 (protein trichome birefringence-like 26)
- Aco005525

Cell wall organisation > hemicellulose > heteromannan > modification and degradation > endo-beta-1,4-mannanase (10):
Aco000706 Aco006198 LOC109716334 LOC109712122 LOC109726348 LOC109721909 LOC109708600 LOC109719027 Aco000809 LOC109726347
